KBase model GCF_000209655.1: Cofactor and Prosthetic Group Biosynthesis
Organism: Pusillimonas sp. T7-7
4 reactions and 6 genes.
The model file names no subsystems; reactions are grouped by the subsystem or pathway that their identifiers have in BiGG, VMH, KEGG or MetaCyc, so a group may be only a fragment of its pathway.

reaction | equation | compartment | EC | gene rule | PMID
rxn08180_c0: Biotin synthase | S-Adenosyl-L-methionine + S + Dethiobiotin -> L-Methionine + H+ + BIOT + 5'-Deoxyadenosine | cytosol | 2.8.1.6 | PT7_RS10180 | -
rxn05293_c0: 2C-methyl-D-erythritol 2,4 cyclodiphosphate dehydratase | NADH + H+ + 2-C-methyl-D-erythritol2-4-cyclodiphosphate -> H2O + NAD + 1-Hydroxy-2-methyl-2-butenyl 4-diphosphate | cytosol | - | PT7_RS06815 | -
rxn09310_c0: thiazole phosphate synthesis | ATP + L-Tyrosine + L-Cysteine + 1-deoxy-D-xylulose5-phosphate -> H2O + CO2 + PPi + AMP + L-Alanine + 2 H+ + 4-Methyl-5--2-phosphoethyl-thiazole + 4-Hydroxy-benzylalcohol | cytosol | - | PT7_RS16225 and PT7_RS16540 and PT7_RS10725 and PT7_RS10645 | -
rxn10094_c0: S-adenosylmethione:2-demethylmenaquinone methyltransferase | S-Adenosyl-L-methionine + 2-Demethylmenaquinone 8 -> S-Adenosyl-homocysteine + H+ + Menaquinone 8 | cytosol | - | - | -